A KEGG organism pathway
Organism: Phascolarctos cinereus (koala) (Eukaryotes > Animals > Mammals > other Metatheria)
Derived from the reference map by orthology, which does not show that the pathway is active here.

## Interactions and regulation (reference wiring, genes placed by orthology)
- Key: -> activation, -| inhibition, => induced expression, =| repressed expression, --- binding, -+- dissociation, ..> indirect effect, -/- lost interaction, ... state change.
- ELF2/ELF4/ELF1 => CASP7
- PRDX4/PRDX2 -| XIAP
- XIAP -| CASP7; TRAF4
- CASP7 -| BTF3L4/BTF3; LMNB2/LMNB1; EIF5; PARP1
- TRAF4 -> MAP3K5
- MAP3K5 -> MAPK10/MAPK8/MAPK9 (indirect effect)
- MAPK10/MAPK8/MAPK9 -> JUN (phosphorylation)
- JUN => DUSP10
- DUSP10 -| MAPK10/MAPK8/MAPK9
- EIF2AK3 -> ATF4
- ATF4 -| XIAP (repression)
- HTRA2 -| XIAP
- CASP8 -> CASP7
- EGFR -> KRAS
- KRAS -> BRAF
- BRAF -> MAPK1/MAPK3
- the complex of STK3 + SAV1 + LATS2/LATS1 -| XIAP (repression)
- ATM -> TP63
- ATR -> TP63
- TRAF6 -> the complex of TAB2 + MAP3K7
- MAP3K7 -> MAP2K7 (phosphorylation)
- MAP2K7 -> MAPK10/MAPK8/MAPK9 (phosphorylation)

## Genes
- BTF3L4 (110209346): nascent polypeptide-associated complex subunit beta [K01527]
- BTF3 (110216582): nascent polypeptide-associated complex subunit beta [K01527]
- APAF1 (110221734): LOW QUALITY PROTEIN: apoptotic protease-activating factor 1 [K02084]
- BOK (110210169): Bcl-2-related ovarian killer protein [K02561]
- TRAF6 (110192620): TNF receptor-associated factor 6 [K03175; EC 2.3.2.27]
- EIF5 (110197341): translation initiation factor 5 [K03262]
- PRDX4 (110210813): peroxiredoxin-4 isoform X1 [K03386; EC 1.11.1.24]
- PRDX2 (110214355): peroxiredoxin-2 [K03386; EC 1.11.1.24]
- EGFR (110204990): epidermal growth factor receptor isoform X1 [K04361; EC 2.7.10.1]
- BRAF (110216339): serine/threonine-protein kinase B-raf isoform X1 [K04365; EC 2.7.11.1]
- MAPK1 (110215167): LOW QUALITY PROTEIN: mitogen-activated protein kinase 1 [K04371; EC 2.7.11.24]
- MAPK3 (110221918): mitogen-activated protein kinase 3 [K04371; EC 2.7.11.24]
- ATF4 (110205802): cyclic AMP-dependent transcription factor ATF-4 [K04374]
- CASP7 (110209601): caspase-7 [K04397; EC 3.4.22.60]
- CASP8 (110197193): caspase-8 [K04398; EC 3.4.22.61]
- TAB2 (110208533): TGF-beta-activated kinase 1 and MAP3K7-binding protein 2 isoform X1 [K04404]
- STK3 (110196020): serine/threonine kinase 3 [K04412]
- MAP3K5 (110208922): mitogen-activated protein kinase kinase kinase 5 [K04426; EC 2.7.11.25]
- MAP3K7 (110192034): mitogen-activated protein kinase kinase kinase 7 isoform X1 [K04427; EC 2.7.11.25]
- MAP2K7 (110202112): dual specificity mitogen-activated protein kinase kinase 7 isoform X1 [K04431; EC 2.7.12.2]
- MAPK10 (110209710): mitogen-activated protein kinase 10 isoform X1 [K04440; EC 2.7.11.24]
- MAPK8 (110215514): mitogen-activated protein kinase 8 isoform X1 [K04440; EC 2.7.11.24]
- MAPK9 (110216709): mitogen-activated protein kinase 9 isoform X1 [K04440; EC 2.7.11.24]
- JUN (110212948): transcription factor AP-1 [K04448]
- XIAP (110200954): E3 ubiquitin-protein ligase XIAP [K04725; EC 2.3.2.27]
- AIFM1 (110196522): apoptosis-inducing factor 1, mitochondrial [K04727; EC 1.-.-.-]
- ATM (110214947): LOW QUALITY PROTEIN: serine-protein kinase ATM [K04728; EC 2.7.11.1]
- TSPO (110205884): translocator protein [K05770]
- TSPO2 (110217301): translocator protein 2 isoform X1 [K05770]
- MFN2 (110198989): mitofusin 2 [K06030; EC 3.6.5.-]
- ATR (110197214): LOW QUALITY PROTEIN: serine/threonine-protein kinase ATR [K06640; EC 2.7.11.1]
- LMNB2 (110223403): lamin-B2 [K07611]
- LMNB1 (110223899): lamin-B1 [K07611]
- KRAS (110193352): GTPase KRas isoform X1 [K07827]
- RHOT1 (110192190): mitochondrial Rho GTPase 1 [K07870; EC 3.6.5.-]
- HTRA2 (110221089): serine protease HTRA2, mitochondrial [K08669; EC 3.4.21.108]
- 110203137: cytochrome c [K08738]
- CYCS (110213139): cytochrome c [K08738]
- 110218003: cytochrome c [K08738]
- 110218411: cytochrome c [K08738]
- LATS2 (110195848): serine/threonine-protein kinase LATS1/2 [K08791; EC 2.7.11.1]
- LATS1 (110208540): serine/threonine-protein kinase LATS1/2 [K08791; EC 2.7.11.1]
- EIF2AK3 (110202783): eukaryotic translation initiation factor 2-alpha kinase 3 [K08860; EC 2.7.11.1]
- ELF2 (110194901): ETS-related transcription factor Elf-2 isoform X1 [K09428]
- ELF4 (110196516): LOW QUALITY PROTEIN: ETS-related transcription factor Elf-4 [K09428]
- ELF1 (110201407): LOW QUALITY PROTEIN: ETS-related transcription factor Elf-1 [K09428]
- TRAF4 (110192193): TNF receptor-associated factor 4 isoform X1 [K09848]
- TP63 (110210193): tumor protein 63-like [K10149]
- BIRC6 (110198157): baculoviral IAP repeat-containing protein 6 isoform X1 [K10586; EC 2.3.2.23]
- SAV1 (110220598): scaffold protein salvador [K16686]
- 110200349: LOW QUALITY PROTEIN: dynamin-1-like protein [K17065; EC 3.6.5.5]
- DNM1L (110200451): LOW QUALITY PROTEIN: dynamin-1-like protein [K17065; EC 3.6.5.5]
- DUSP10 (110205550): dual specificity protein phosphatase 10 [K20216; EC 3.1.3.16, 3.1.3.48]
- PARP1 (110205515): poly [ADP-ribose] polymerase 1 [K24070; EC 2.4.2.30]

Name of this pathway: Apoptosis - fly - Phascolarctos cinereus (koala)
KEGG pathway pcw04214
Class: Cellular Processes > Cell growth and death
